Organism: Carpinus fangiana
Source: MapMan bin assignment (PLAZA 5.0)

Polymerase alpha complex (8):
Cfa026638 Cfa005156 Cfa025390 Cfa023584 Cfa024010 Cfa004033 Cfa009383 Cfa009312

Polymerase delta complex (4):
Cfa002919, Cfa016104, Cfa019543, Cfa025827

Polymerase epsilon complex (3):
Cfa010012, Cfa020669, Cfa025881

Platform (9):
Cfa011630, Cfa012117, Cfa017715, Cfa018559, Cfa018570, Cfa022789, Cfa023452, Cfa025270, Cfa025645

Binding RPA complex (5):
Cfa013500, Cfa021941, Cfa016620, Cfa019342, Cfa012589

MapMan bin: Cell cycle organisation > DNA replication > elongation
Identifier: 13.2.3
Parent bin: Cell cycle organisation > DNA replication
Child terms with annotated genes: Cell cycle organisation > DNA replication > elongation > DNA polymerase alpha complex (8); Cell cycle organisation > DNA replication > elongation > DNA polymerase delta complex (4); Cell cycle organisation > DNA replication > elongation > DNA polymerase epsilon complex (3); Cell cycle organisation > DNA replication > elongation > DNA-tracking platform (9); Cell cycle organisation > DNA replication > elongation > single-stranded-DNA binding RPA complex (5)
